# Chromatin organisation > nucleosome remodeling > INO80 chromatin remodeling complex > ATPase component Ino80

Organism: Glycine max
Source: MapMan bin assignment (PLAZA 5.0)

Genes assigned to this bin (3):
- LOC100780615 (chromatin-remodeling ATPase INO80)
- LOC100796167 (chromatin-remodeling ATPase INO80)
- LOC100810344 (chromatin-remodeling ATPase INO80)

Identifier: 12.4.3.1
Parent bin: Chromatin organisation > nucleosome remodeling > INO80 chromatin remodeling complex
